# Benzoate degradation - Desulfobacula toluolica
KEGG pathway dto00362
Organism: Desulfobacula toluolica (Prokaryotes > Bacteria > Thermodesulfobacteriota > Desulfobacula)
The steps and any description are KEGG's general ones. This genome's genes are matched to them by orthology.
Class: Metabolism > Xenobiotics biodegradation and metabolism

Benzoyl-CoA degradation, benzoyl-CoA => 3-hydroxypimeloyl-CoA (module M00541, complete in this genome):
1. Benzoyl-CoA => Cyclohexa-1,5-diene-1-carbonyl-CoA. Benzoyl-CoA + Reduced acceptor <=> Cyclohexa-1,5-diene-1-carbonyl-CoA + Acceptor (R10961, EC 1.3.-.-). Catalysed by benzoyl-CoA reductase subunit BamB: bamB1 (TOL2_C03790); benzoyl-CoA reductase subunit BamC: bamC1 (TOL2_C03780).
2. Cyclohexa-1,5-diene-1-carbonyl-CoA <=> 6-Hydroxycyclohex-1-ene-1-carbonyl-CoA. Cyclohexa-1,5-diene-1-carbonyl-CoA + H2O <=> 6-Hydroxycyclohex-1-ene-1-carbonyl-CoA (R05597, EC 4.2.1.100). Catalysed by cyclohexa-1,5-dienecarbonyl-CoA hydratase: TOL2_C38220.
3. 6-Hydroxycyclohex-1-ene-1-carbonyl-CoA => 6-Oxocyclohex-1-ene-1-carbonyl-CoA. 6-Hydroxycyclohex-1-ene-1-carbonyl-CoA + NAD+ <=> 6-Oxocyclohex-1-ene-1-carbonyl-CoA + NADH + H+ (R05581, EC 1.1.1.368). Catalysed by 6-hydroxycyclohex-1-ene-1-carbonyl-CoA dehydrogenase: had (TOL2_C03830).
4. 6-Oxocyclohex-1-ene-1-carbonyl-CoA => 3-Hydroxypimeloyl-CoA. 6-Oxocyclohex-1-ene-1-carbonyl-CoA + 2 H2O <=> 3-Hydroxypimeloyl-CoA (R05594, EC 3.7.1.21). Catalysed by 6-oxocyclohex-1-ene-carbonyl-CoA hydrolase: oah (TOL2_C03810).

Further reactions:
  2-Hydroxymuconate <=> gamma-Oxalocrotonate (R03966, EC 5.3.2.6). Catalysed by 4-oxalocrotonate tautomerase: TOL2_C21270.
  3-Oxoadipyl-CoA => Succinyl-CoA + Acetyl-CoA. Succinyl-CoA + Acetyl-CoA <=> CoA + 3-Oxoadipyl-CoA (R00829, EC 2.3.1.16). Catalysed by acetyl-CoA acyltransferase: fadA (TOL2_C01690).
  2-Carboxy-2,5-dihydro-5-oxofuran-2-acetate <=> 2-Oxo-2,3-dihydrofuran-5-acetate. 2-Carboxy-2,5-dihydro-5-oxofuran-2-acetate <=> 2-Oxo-2,3-dihydrofuran-5-acetate + CO2 (R03470, EC 4.1.1.44). Catalysed by 4-carboxymuconolactone decarboxylase: TOL2_C38280.
  4-Hydroxybenzoyl-CoA => 4-Hydroxybenzoate. 4-Hydroxybenzoyl-CoA + H2O <=> 4-Hydroxybenzoate + CoA (R01301, EC 3.1.2.23). Catalysed by 4-hydroxybenzoyl-CoA thioesterase: TOL2_C37360.
  3-Hydroxypimeloyl-CoA => 3-Oxopimeloyl-CoA. 3-Hydroxypimeloyl-CoA + NAD+ <=> 3-Oxopimeloyl-CoA + NADH + H+ (R05305, EC 1.1.1.35). Catalysed by 3-hydroxyacyl-CoA dehydrogenase: fadB (TOL2_C01680).
  3-Oxopimeloyl-CoA => Glutaryl-CoA. 3-Oxopimeloyl-CoA + CoA <=> Glutaryl-CoA + Acetyl-CoA (R05586, EC 2.3.1.16). Catalysed by acetyl-CoA acyltransferase: fadA.
  (S)-3-Hydroxybutanoyl-CoA => Acetoacetyl-CoA. (S)-3-Hydroxybutanoyl-CoA + NADP+ <=> Acetoacetyl-CoA + NADPH + H+ (R01976, EC 1.1.1.157). Catalysed by 3-hydroxybutyryl-CoA dehydrogenase: hbd (TOL2_C06780).
  Acetoacetyl-CoA => Acetyl-CoA. 2 Acetyl-CoA <=> CoA + Acetoacetyl-CoA (R00238, EC 2.3.1.16, 2.3.1.9). Catalysed by acetyl-CoA C-acetyltransferase: atoB (TOL2_C06770), TOL2_C11420, thlA (TOL2_C35070); acetyl-CoA acyltransferase: fadA.
  Glutaryl-CoA => Glutaconyl-1-CoA. Glutaryl-CoA + Acceptor <=> Glutaconyl-1-CoA + Reduced acceptor (R05579, EC 1.3.99.32). Catalysed by glutaryl-CoA dehydrogenase (non-decarboxylating): acdA5 (TOL2_C38270).
  Glutaconyl-1-CoA => Crotonoyl-CoA. Glutaconyl-1-CoA <=> Crotonoyl-CoA + CO2 (R03028, EC 7.2.4.5). Catalysed by glutaconyl-CoA decarboxylase subunit alpha: TOL2_C38230; carboxybiotin decarboxylase: oadB (TOL2_C10000).

Compounds on the reference map, across all species:
Pyruvate; Acetyl-CoA; Oxaloacetate; Acetaldehyde; Catechol; Succinyl-CoA; Phenol; 4-Hydroxybenzoate; Benzoate; 2,3-Dihydroxybenzoate; 3,4-Dihydroxybenzoate; Acetoacetyl-CoA; Benzoyl-CoA; Glutaryl-CoA; Hydroquinone; 3-Hydroxybenzoate; 2-Hydroxy-2,4-pentadienoate; 2,5-Dihydroxybenzoate; 2-Hydroxymuconate semialdehyde; 3-Oxoadipate; Crotonoyl-CoA; Pimeloyl-CoA; (S)-3-Hydroxybutanoyl-CoA; 3-Carboxy-cis,cis-muconate; 2-Carboxy-2,5-dihydro-5-oxofuran-2-acetate; Benzene; Resorcinol; 2-Maleylacetate; 3-Oxoadipyl-CoA; Glutaconyl-1-CoA; cis,cis-Muconate; 2-Hydroxymuconate; 4-Methoxybenzoate; Benzene-1,2,4-triol; 4-Hydroxybenzoyl-CoA; gamma-Oxalocrotonate; 2-Oxo-2,3-dihydrofuran-5-acetate; 4-Hydroxy-2-oxopentanoate; 2-Pyrone-4,6-dicarboxylate; 3-Hydroxy-cis,cis-muconate; 4-Oxocyclohexanecarboxylate; cis-1,2-Dihydrobenzene-1,2-diol; 4-Carboxy-4-hydroxy-2-oxoadipate; (1E,3E)-4-Hydroxybuta-1,3-diene-1,2,4-tricarboxylate; trans-4-Hydroxycyclohexanecarboxylate; (1E)-4-Oxobut-1-ene-1,2,4-tricarboxylate; 3-Carboxy-2-hydroxymuconate semialdehyde; 4-Carboxy-2-hydroxymuconate semialdehyde; 3-Carboxy-2,5-dihydro-5-oxofuran-2-acetate; 2-Hydroxy-2-hydropyrone-4,6-dicarboxylate; Parapyruvate; 4-Methylene-2-oxoglutarate; (1R,6S)-1,6-Dihydroxycyclohexa-2,4-diene-1-carboxylate; Cyclohexa-1,5-diene-1-carbonyl-CoA; 2-Aminobenzenesulfonate; 3-Sulfocatechol; 3-Hydroxypimeloyl-CoA; 3-Oxopimeloyl-CoA; 6-Carboxyhex-2-enoyl-CoA; 6-Hydroxycyclohex-1-ene-1-carbonyl-CoA; Cyclohexa-2,5-diene-1-carbonyl-CoA; Cyclohexa-1,4-diene-1-carbonyl-CoA; Cyclohex-1-ene-1-carbonyl-CoA; 2-Hydroxycyclohexane-1-carbonyl-CoA; 2-Oxocyclohexane-1-carbonyl-CoA; 6-Oxocyclohex-1-ene-1-carbonyl-CoA; Cyclohexane-1-carboxylate; Cyclohexane-1-carbonyl-CoA; 5-Carboxy-2-pentenoyl-CoA; (S)-5-Oxo-2,5-dihydrofuran-2-acetate; 3,4-Didehydroadipyl-CoA; 3,4-Didehydroadipyl-CoA semialdehyde; 2,3-Epoxy-2,3-dihydrobenzoyl-CoA; 2,6-Dihydroxybenzoate; cis-4-Hydroxycyclohexane-1-carboxylate; 4-Oxocyclohex-2-ene-1-carboxylate; 4-Oxocyclohex-2,5-dienecarboxylate

Modules complete in this genome:
  Benzoyl-CoA degradation, benzoyl-CoA => 3-hydroxypimeloyl-CoA (M00541)

Related pathways:
  Glycolysis / Gluconeogenesis; Citrate cycle (TCA cycle); Tyrosine metabolism; Phenylalanine metabolism; Aminobenzoate degradation; Folate biosynthesis
